Organism: Sphingomonas horti. Proteins placed by automatic annotation (unreviewed entries).

Sub-pathway: (S)-tetrahydrodipicolinate from L-aspartate
Step 1 of 4: aspartate kinase (EC 2.7.2.4). Genes: GON01_11880 (A0A6I4J2S6)
  L-aspartate + ATP = 4-phospho-L-aspartate + ADP [RHEA:23776]
Step 2 of 4: aspartate-semialdehyde dehydrogenase (EC 1.2.1.11). Genes: asd (GON01_00215, A0A6I4IWC2)
  L-aspartate 4-semialdehyde + phosphate + NADP(+) = 4-phospho-L-aspartate + NADPH + H(+) [RHEA:24284]
Step 3 of 4: 4-hydroxy-tetrahydrodipicolinate synthase (EC 4.3.3.7). Genes: dapA (GON01_10065, A0A6I4J1Q6)
  L-aspartate 4-semialdehyde + pyruvate = (2S,4S)-4-hydroxy-2,3,4,5-tetrahydrodipicolinate + H2O + H(+) [RHEA:34171]
Step 4 of 4: 4-hydroxy-tetrahydrodipicolinate reductase (EC 1.17.1.8). Genes: dapB (GON01_10685, A0A6I4J249)
  (S)-2,3,4,5-tetrahydrodipicolinate + NAD(+) + H2O = (2S,4S)-4-hydroxy-2,3,4,5-tetrahydrodipicolinate + NADH + H(+) [RHEA:35323]
  (S)-2,3,4,5-tetrahydrodipicolinate + NADP(+) + H2O = (2S,4S)-4-hydroxy-2,3,4,5-tetrahydrodipicolinate + NADPH + H(+) [RHEA:35331]

Sub-pathway: LL-2,6-diaminopimelate from (S)-tetrahydrodipicolinate (succinylase route)
Step 1 of 3: 2,3,4,5-tetrahydropyridine-2,6-dicarboxylate N-succinyltransferase (EC 2.3.1.117). Genes: dapD (GON01_14420, A0A6I4J3W2)
  (S)-2,3,4,5-tetrahydrodipicolinate + succinyl-CoA + H2O = (S)-2-succinylamino-6-oxoheptanedioate + CoA [RHEA:17325]
Step 3 of 3: succinyl-diaminopimelate desuccinylase (EC 3.5.1.18). Genes: dapE (GON01_04650, A0A6I4IYE4)
  N-succinyl-(2S,6S)-2,6-diaminopimelate + H2O = (2S,6S)-2,6-diaminopimelate + succinate [RHEA:22608]

Sub-pathway: DL-2,6-diaminopimelate from LL-2,6-diaminopimelate
Step 1 of 1: diaminopimelate epimerase (EC 5.1.1.7). Genes: dapF (GON01_09065, A0A6I4J1F2)
  (2S,6S)-2,6-diaminopimelate = meso-2,6-diaminopimelate [RHEA:15393]

Sub-pathway: L-lysine from DL-2,6-diaminopimelate
Step 1 of 1: diaminopimelate decarboxylase (EC 4.1.1.20). Genes: lysA (GON01_00690, A0A6I4IWV6), lysA (GON01_13925, A0A6I4J324)
  meso-2,6-diaminopimelate + H(+) = L-lysine + CO2 [RHEA:15101]

Pathway: L-lysine biosynthesis via DAP pathway (amino-acid biosynthesis) in Sphingomonas horti.
